# RNA biosynthesis > transcriptional regulation > Homeobox  transcription factor superfamily > transcription factor (HD-ZIP I/II)

Organism: Miscanthus sinensis
Source: MapMan bin assignment (PLAZA 5.0)

Genes assigned to this bin (52):
Misin01G230100, Misin01G234600, Misin01G249700, Misin01G262000, Misin01G281400, Misin01G448800, Misin01G452600, Misin02G223900, Misin02G232200, Misin02G257100, Misin02G271800, Misin02G422100, Misin02G440600, Misin02G450000, Misin02G460500, Misin03G157300, Misin03G312200, Misin04G176200, Misin04G203900, Misin04G215600, Misin04G257500, Misin04G334400, Misin05G237400, Misin06G208100, Misin07G040300,
Misin07G200400, Misin07G287300, Misin07G314200, Misin07G495400, Misin08G040300, Misin08G171900, Misin08G222000, Misin08G267900, Misin11G159500, Misin11G165500, Misin12G165000, Misin12G185900, Misin13G100700, Misin13G129000, Misin13G199600, Misin15G190200, Misin15G190500, Misin18G030700, Misin18G030800, Misin18G248600, Misin19G028900, Misin19G029000, Misin19G242200, MisinT178900, MisinT208800,
MisinT250200, MisinT415200

Identifier: 15.5.3.1
Parent bin: RNA biosynthesis > transcriptional regulation > Homeobox  transcription factor superfamily
